Amino acid metabolism > biosynthesis > pyruvate family > pyruvate-derived amino acids > ketol-acid reductoisomerase
Sorghum bicolor, MapMan bin assignment (PLAZA 5.0)

Identifier: 4.1.3.2.2
Parent bin: Amino acid metabolism > biosynthesis > pyruvate family > pyruvate-derived amino acids

Genes assigned to this bin (2):
- LOC8058252 (ketol-acid reductoisomerase, chloroplastic)
- LOC8083782 (ketol-acid reductoisomerase, chloroplastic)
